Organism: Tarenaya hassleriana
Source: MapMan bin assignment (PLAZA 5.0)

Genes assigned to this bin (1):
- THA.LOC104799154

MapMan bin: Protein homeostasis > protein quality control > smallHsp holdase chaperone activities > class-C-II protein
Identifier: 19.1.8.2
Parent bin: Protein homeostasis > protein quality control > smallHsp holdase chaperone activities
